MapMan bin: Chromatin organisation > nucleosome remodeling > SWR1 chromatin remodeling complex > methylation reader component MBD9
Species: Spirodela polyrhiza
Database: MapMan bin assignment (PLAZA 5.0)
Identifier: 12.4.4.6
Parent bin: Chromatin organisation > nucleosome remodeling > SWR1 chromatin remodeling complex

Genes assigned to this bin (1):
- Spipo12G0011800
